A KEGG organism pathway
Organism: Secundilactobacillus malefermentans (Prokaryotes > Bacteria > Bacilli > Secundilactobacillus)
The steps and any description are KEGG's general ones. This genome's genes are matched to them by orthology.
Only part of this genome's gene assignments is listed here.

Reactions:
- trans-3-Chloro-2-propene-1-ol => trans-3-Chloroallyl aldehyde. trans-3-Chloro-2-propene-1-ol + NAD+ <=> trans-3-Chloroallyl aldehyde + NADH + H+ (R05233, EC 1.1.1.1). Catalysed by acetaldehyde dehydrogenase / alcohol dehydrogenase: adhE (FGL90_05105); alcohol dehydrogenase, propanol-preferring: adhP (FGL90_00135), FGL90_02230.
- cis-3-Chloro-2-propene-1-ol => cis-3-Chloroallyl aldehyde. cis-3-Chloro-2-propene-1-ol + NAD+ <=> cis-3-Chloroallyl aldehyde + NADH + H+ (R05234, EC 1.1.1.1). Catalysed by acetaldehyde dehydrogenase / alcohol dehydrogenase: adhE; alcohol dehydrogenase, propanol-preferring: adhP, FGL90_02230.

This pathway is Chloroalkane and chloroalkene degradation - Secundilactobacillus malefermentans.
KEGG pathway lmae00625
Class: Metabolism > Xenobiotics biodegradation and metabolism
